AGORA2 Erysipelatoclostridium ramosum ERR2221239: Nucleotide salvage pathway
Organism: Erysipelatoclostridium ramosum ERR2221239
4 reactions and 3 genes.

reaction | equation | compartment | EC | gene rule | PMID
ADPT: Adenine Phosphoribosyltransferase | Adenine + 5-Phospho-alpha-D-ribose 1-diphosphate → AMP + Diphosphate | cytosol | 2.4.2.7, 2.4.2.8 | ERR2221239.contigs.RAST.CDS.2804 | -
GUAPRT: Guanine Phosphoribosyltransferase | Guanine + 5-Phospho-alpha-D-ribose 1-diphosphate → GMP + Diphosphate | cytosol | 2.4.2.22, 2.4.2.7, 2.4.2.8 | ERR2221239.contigs.RAST.CDS.971 | -
HXPRT: Hypoxanthine Phosphoribosyltransferase (Hypoxanthine) | Hypoxanthine + 5-Phospho-alpha-D-ribose 1-diphosphate → IMP + Diphosphate | cytosol | 2.4.2.8 | ERR2221239.contigs.RAST.CDS.971 | -
UPPRT: uracil phosphoribosyltransferase | 5-Phospho-alpha-D-ribose 1-diphosphate + uracil → Diphosphate + UMP | cytosol | 2.4.2.9 | ERR2221239.contigs.RAST.CDS.1482 and unknown gene | -